igsf8
Organism: Xenopus tropicalis

Receptors in cell-cell communication lists:
vcam1: listed by ConnectomeDB2025; inferred from the human pair; PMID 38657602